Organism: Rahnella sikkimica. Proteins placed by automatic annotation (unreviewed entries).

Member. Genes: alsE (BV494_12515, A0A2L1URW9)
  D-allulose 6-phosphate = keto-D-fructose 6-phosphate [RHEA:28426]

Pathway: D-allose degradation (carbohydrate degradation) in Rahnella sikkimica.
